Organism: Humulus lupulus
Source: HopCyc enzyme list, placed on PMN pathways by enzyme name (computationally predicted pathway/genome database)

Steps:
1. S-adenosyl-L-methionine + O-phosphoethanolamine => H+ + S-adenosyl-L-homocysteine + N-methylethanolamine phosphate (EC 2.1.1.103)
   enzyme: phosphoethanolamine N-methyltransferase, encoded by 000823F.G28, 003401F.G6, 000823F.G30, 008136F.G3, 001644F.G4, 002707F.G9, 001270F.G51, 001270F.G53
2. S-adenosyl-L-methionine + N-methylethanolamine phosphate => H+ + N-dimethylethanolamine phosphate + S-adenosyl-L-homocysteine (EC 2.1.1.103)
   no enzyme is linked to this step in the database
3. H+ + N-dimethylethanolamine phosphate + CTP => CDP-N-dimethylethanolamine + diphosphate (EC 2.7.7)
   no enzyme is linked to this step in the database
4. CDP-N-dimethylethanolamine + a 1,2-diacyl-sn-glycerol => a phosphatidyl-N-dimethylethanolamine + CMP + H+ (EC 2.7.8)
   no enzyme is linked to this step in the database
5. S-adenosyl-L-methionine + a phosphatidyl-N-dimethylethanolamine => a phosphatidylcholine + S-adenosyl-L-homocysteine + H+ (EC 2.1.1.71)
   no enzyme is linked to this step in the database

Genes (8): 000823F.G28, 003401F.G6, 000823F.G30, 008136F.G3, 001644F.G4, 002707F.G9, 001270F.G51, 001270F.G53

The pathway described above is: phosphatidylcholine biosynthesis IV

Identifier: PWY4FS-4
Pathway class: Phosphatidylcholine Biosynthesis
Evidence in the reference record: experimental
References: PMID 7998981, 16666464, 16666397

Summary (from the reference record of this pathway):
Phosphatidylcholine is one of the major constituents of membrane phospholipids (see superpathway of phospholipid biosynthesis II (plants)). The phosphatidylcholine biosynthetic pathways vary among different organisms. There are at least four alternative routes have been reported in plants. Two additional routes were reported in animals[PMID 438165] and bacteria[PMID 10858449]. 1) The Kennedy pathway (phosphatidylcholine biosynthesis I) depends on choline kinase and on the availability of choline. 2) The second pathway (phosphatidylcholine biosynthesis II) depends on three consecutive N-methylation steps that are carried out on phospho-bases, phosphoethanolamine, phospho-N-methylethanolamine, and phospho-N-dimethylethanolamine. 3) The third pathway (phosphatidylcholine biosynthesis IV) depends on an initial N-methylation with phospho-base phosphoethanolamine, and followed by two downstream N-methylations on phosphatidyl-bases, phosphatidyl-N-methylethanolamine and phosphatidyl-N-dimethylethanolamine. In plants, phosphatidyl-N-methylethanolamine is believed to be derived from CDP-methylethanolamine, whereas in animals, it is a direct methylation product from phosphatidylethanolamine[PMID 438165]. 4) The forth pathway (depicted here) depends on two N-methylations with phospho-base phosphoethanolamine and phospho-N-methylethanolamine, followed by a downstream N-methylation on phosphatidyl-base phosphatidyl-N-dimethylethanolamine. Radio tracer experiments with crude cell extracts suggested such a pathway in carrot[PMID 16666464] and in olive[PMID 7998981].
